L-threonine biosynthesis in Pedobacter endophyticus

Class: Amino-acid biosynthesis. Proteins placed by automatic annotation (unreviewed entries).

Sub-pathway: L-threonine from L-aspartate
Step 1 of 5: aspartate kinase (EC 2.7.2.4). Genes: IZT61_03940 (A0A7S9PZF4), IZT61_01540 (A0A7S9PZT4)
  L-aspartate + ATP = 4-phospho-L-aspartate + ADP [RHEA:23776]
Step 1 of 5: aspartate kinase (EC 2.7.2.4); homoserine dehydrogenase (EC 1.1.1.3). Genes: thrA (IZT61_10440, A0A7S9L3S5)
  L-aspartate + ATP = 4-phospho-L-aspartate + ADP [RHEA:23776]
  L-homoserine + NAD(+) = L-aspartate 4-semialdehyde + NADH + H(+) [RHEA:15757]
  L-homoserine + NADP(+) = L-aspartate 4-semialdehyde + NADPH + H(+) [RHEA:15761]
Step 2 of 5: aspartate-semialdehyde dehydrogenase (EC 1.2.1.11). Genes: asd (IZT61_18755, A0A7S9KYB2)
  L-aspartate 4-semialdehyde + phosphate + NADP(+) = 4-phospho-L-aspartate + NADPH + H(+) [RHEA:24284]
Step 3 of 5: homoserine dehydrogenase (EC 1.1.1.3). Genes: IZT61_00715 (A0A7S9KZR5)
  L-homoserine + NADP(+) = L-aspartate 4-semialdehyde + NADPH + H(+) [RHEA:15761]
Step 4 of 5: homoserine kinase (EC 2.7.1.39). Genes: thrB (IZT61_10445, A0A7S9L3K5)
  L-homoserine + ATP = O-phospho-L-homoserine + ADP + H(+) [RHEA:13985]
Step 5 of 5: threonine synthase (EC 4.2.3.1). Genes: thrC (IZT61_10450, A0A7S9L358)
  O-phospho-L-homoserine + H2O = L-threonine + phosphate [RHEA:10840]
